L-proline degradation into L-glutamate in Roseovarius mucosus

Class: Amino-acid degradation. Proteins placed by automatic annotation (unreviewed entries).

Sub-pathway: L-glutamate from L-proline
Step 2 of 2: L-glutamate gamma-semialdehyde dehydrogenase (EC 1.2.1.88); proline dehydrogenase (EC 1.5.5.2). Genes: putA (ROSMUCSMR3_03259, A0A1V0RSX9)
  L-glutamate 5-semialdehyde + NAD(+) + H2O = L-glutamate + NADH + 2 H(+) [RHEA:30235]
  L-proline + a quinone = (S)-1-pyrroline-5-carboxylate + a quinol + H(+) [RHEA:23784]
